EMBL GEMs Actinomyces ruminicola KPR 7B: Arginine and proline metabolism
Organism: Actinomyces ruminicola KPR 7B
15 reactions and 15 genes.
The model file names no subsystems; reactions are grouped by the subsystem or pathway that their identifiers have in BiGG, VMH, KEGG or MetaCyc, so a group may be only a fragment of its pathway.

1. Acetylornithine transaminase (ACOTA), EC 2.6.1.11
   N2-Acetyl-L-ornithine + 2-Oxoglutarate <=> N-Acetyl-L-glutamate 5-semialdehyde + L-Glutamate  (cytosol)
   Genes: WP_092608124.1

2. N-acetyl-g-glutamyl-phosphate reductase (AGPR), EC 1.2.1.38
   N-Acetyl-L-glutamate 5-semialdehyde + NADP+ + Phosphate <=> N-Acetyl-L-glutamyl 5-phosphate + H+ + NADPH  (cytosol)
   Genes: WP_092608130.1

3. N-acetylornithine deacetylase (NACODA)
   N-Acetyl-L-glutamate 5-semialdehyde + H2O => Acetate + L-Glutamate 5-semialdehyde  (cytosol)

4. L-glutamate 5-semialdehyde dehydratase (spontaneous) (G5SADs)
   L-Glutamate 5-semialdehyde => 1-Pyrroline-5-carboxylate + H+ + H2O  (cytosol)
   Genes: none (spontaneous)

5. Pyrroline-5-carboxylate reductase (P5CR), EC 1.5.1.2
   1-Pyrroline-5-carboxylate + 2 H+ + NADPH => NADP+ + L-Proline  (cytosol)
   Genes: WP_092531999.1

6. Pyrroline-5-carboxylate reductase(nadh) (P5CRx), EC 1.5.99.8
   1-Pyrroline-5-carboxylate + 2 H+ + NADH => NAD+ + L-Proline  (cytosol)
   Genes: WP_092531999.1

7. N-acetylglutamate synthase (ACGS), EC 2.3.1.1
   Acetyl-CoA + L-Glutamate => N-Acetyl-L-glutamate + CoA + H+  (cytosol)
   Genes: WP_092607381.1 or WP_092608127.1

8. Acetylglutamate kinase (ACGK), EC 2.7.2.8
   N-Acetyl-L-glutamate + ATP => N-Acetyl-L-glutamyl 5-phosphate + ADP  (cytosol)
   Genes: WP_092531607.1

9. Glutamate 5-kinase (GLU5K), EC 2.7.2.11
   ATP + L-Glutamate => ADP + L-Glutamate 5-phosphate  (cytosol)
   Genes: WP_092534876.1

10. Glutamate-5-semialdehyde dehydrogenase (G5SD), EC 1.2.1.41
   L-Glutamate 5-phosphate + H+ + NADPH => L-Glutamate 5-semialdehyde + NADP+ + Phosphate  (cytosol)
   Genes: WP_092610245.1

11. Glutamate 5 semialdehyde dehydrogenase (G5SD2), EC 1.2.1.41
   L-Glutamate 5-phosphate + H+ + NADH => L-Glutamate 5-semialdehyde + NAD+ + Phosphate  (cytosol)
   Genes: WP_092610245.1

12. Carbamoyl-phosphate synthase (glutamine-hydrolysing) (CBPS), EC 6.3.5.5
   2 ATP + L-Glutamine + H2O + Bicarbonate => 2 ADP + Carbamoyl phosphate + L-Glutamate + 2 H+ + Phosphate  (cytosol)
   Genes: WP_092609089.1 or WP_092609092.1

13. Ornithine carbamoyltransferase (OCBT), EC 2.1.3.3
   Carbamoyl phosphate + Ornithine <=> L-Citrulline + H+ + Phosphate  (cytosol)
   Genes: WP_092609534.1 or WP_092610138.1 or WP_092611117.1

14. Argininosuccinate synthase (ARGSS), EC 6.3.4.5
   L-Aspartate + ATP + L-Citrulline => AMP + N(omega)-(L-Arginino)succinate + H+ + Diphosphate  (cytosol)
   Genes: WP_092531598.1

15. Argininosuccinate lyase (ARGSL), EC 4.3.2.1
   N(omega)-(L-Arginino)succinate <=> L-Arginine + Fumarate  (cytosol)
   Genes: WP_092608614.1

Genes: WP_092531607.1, WP_092607381.1, WP_092608127.1, WP_092608124.1, WP_092608130.1, WP_092608614.1, WP_092531598.1, WP_092609089.1, WP_092609092.1, WP_092610245.1, WP_092534876.1, WP_092609534.1, WP_092610138.1, WP_092611117.1, WP_092531999.1